GDP-L-fucose biosynthesis via de novo pathway in Paenibacillus beijingensis

Class: Nucleotide-sugar biosynthesis. Proteins placed by automatic annotation (unreviewed entries).

Sub-pathway: GDP-L-fucose from GDP-alpha-D-mannose
Step 2 of 2: GDP-L-fucose synthase (EC 1.1.1.271). Genes: fcl (VN24_10065, A0A0D5NHX2)
  GDP-beta-L-fucose + NADP(+) = GDP-4-dehydro-alpha-D-rhamnose + NADPH + H(+) [RHEA:18885]
